One subsystem of Path2Models BMID000000142439, a genome-scale metabolic model of Pseudomonas poae RE*1-1-14: 4 reactions and 5 genes.
The model assigns no subsystems; reactions are grouped by the KEGG pathway of their KEGG reaction, so a group may be only a fragment of its pathway. Arrows are two-way because the pipeline did not curate directions.

1. dTDP-6-deoxy-L-talose:NADP+ 4-oxidoreductase, EC 1.1.1.133, 1.1.1.134
   H(+) + dTDP-4-dehydro-6-deoxy-L-mannose(2-) + NADPH <=> NADP(+) + dTDP-6-deoxy-beta-L-mannose  (intracellular)
   Genes: H045_RS17790 or rfbD

2. dTDP-4-dehydro-6-deoxy-D-glucose 3,5-epimerase, EC 5.1.3.13
   dTDP-4-dehydro-6-deoxy-L-mannose(2-) <=> dTDP-4-dehydro-6-deoxy-alpha-D-glucose  (intracellular)
   Genes: rfbC

3. dTDPglucose 4,6-hydro-lyase, EC 4.2.1.46
   H2O + dTDP-4-dehydro-6-deoxy-alpha-D-glucose <=> dTDP-alpha-D-glucose  (intracellular)
   Genes: rfbB

4. dTTP:alpha-D-glucose-1-phosphate thymidylyltransferase, EC 2.7.7.24, 2.7.7.33
   H(+) + diphosphate(3-) + dTDP-alpha-D-glucose <=> H(+) + dTTP(3-) + alpha-D-glucose 1-phosphate(2-)  (intracellular)
   Genes: rfbA

Subsystem: Polyketide sugar unit biosynthesis